Organism: Streptomyces acidicola. Proteins placed by automatic annotation (unreviewed entries).

Member: phosphoenolpyruvate carboxykinase (GTP) (EC 4.1.1.32). Genes: pckG (FPZ41_17665, A0A5N8WSQ9)
  oxaloacetate + GTP = phosphoenolpyruvate + GDP + CO2 [RHEA:10388]
Member: fructose-bisphosphatase (EC 3.1.3.11). Genes: glpX (FPZ41_14340, A0A5N8WT13)
  beta-D-fructose 1,6-bisphosphate + H2O = beta-D-fructose 6-phosphate + phosphate [RHEA:11064]
Member: glucose-6-phosphate isomerase (EC 5.3.1.9). Genes: pgi (FPZ41_11155, A0A5N8WNU1)
  alpha-D-glucose 6-phosphate = beta-D-fructose 6-phosphate [RHEA:11816]
Member: triose-phosphate isomerase (EC 5.3.1.1). Genes: tpiA (FPZ41_11175, A0A5N8WRA4), FPZ41_28890 (A0A5N8WYB0)
  D-glyceraldehyde 3-phosphate = dihydroxyacetone phosphate [RHEA:18585]

Pathway: gluconeogenesis (carbohydrate biosynthesis) in Streptomyces acidicola.
